Organism: Lomentospora prolificans. Proteins placed by automatic annotation (unreviewed entries).

Sub-pathway: S-adenosyl-L-methionine from L-methionine
Step 1 of 1: methionine adenosyltransferase (EC 2.5.1.6). Genes: jhhlp_006524 (A0A2N3N655)
  L-methionine + ATP + H2O = S-adenosyl-L-methionine + phosphate + diphosphate [RHEA:21080]

Not placed at a step:
Other members. Genes: jhhlp_006628 (A0A2N3N6G7)

Pathway: S-adenosyl-L-methionine biosynthesis (amino-acid biosynthesis) in Lomentospora prolificans.
